L-tryptophan biosynthesis in Lotus japonicus

Class: Amino-acid biosynthesis. Proteins placed by automatic annotation (unreviewed entries).

Sub-pathway: L-tryptophan from chorismate
Step 5 of 5: tryptophan synthase (EC 4.2.1.20). Genes: I3S0A7, I3S5I7
  (1S,2R)-1-C-(indol-3-yl)glycerol 3-phosphate + L-serine = D-glyceraldehyde 3-phosphate + L-tryptophan + H2O [RHEA:10532]
